A KEGG organism pathway
Organism: Xenorhabdus budapestensis (Prokaryotes > Bacteria > Enterobacteria > Xenorhabdus)
Derived from the reference map by orthology, which does not show that the pathway is active here.

## Reaction sequence 1
1) UDP-glucose => UDP-glucuronate. UDP-glucose + H2O + 2 NAD+ <=> UDP-glucuronate + 2 NADH + 2 H+ (R00286, EC 1.1.1.22). Catalysed by UDPglucose 6-dehydrogenase: HGO23_09555.
2) UDP-glucuronate <=> UDP-D-galacturonate (R01385, EC 5.1.3.6). Catalysed by UDP-glucuronate 4-epimerase: HGO23_09560.

## Further reactions
  Ascorbate => L-Ascorbate 6-phosphate. Protein N(pi)-phospho-L-histidine + Ascorbate <=> Protein histidine + L-Ascorbate 6-phosphate (R07671, EC 2.7.1.194). Catalysed by ascorbate PTS system EIIA or EIIAB component: HGO23_07805; ascorbate PTS system EIIB component: HGO23_07810; ascorbate PTS system EIIC component: HGO23_07815.
  D-Glucuronolactone <=> D-Glucarate. D-Glucuronolactone + NAD+ + 2 H2O <=> D-Glucarate + NADH + H+ (R02957, EC 1.2.1.3). Catalysed by aldehyde dehydrogenase (NAD+): HGO23_15815.
  2,5-Dioxopentanoate <=> 2-Oxoglutarate. 2,5-Dioxopentanoate + NADP+ + H2O <=> 2-Oxoglutarate + NADPH + H+ (R00264, EC 1.2.1.3). Catalysed by aldehyde dehydrogenase (NAD+): HGO23_15815.

The pathway described above: Ascorbate and aldarate metabolism - Xenorhabdus budapestensis
KEGG pathway xbu00053
Class: Metabolism > Carbohydrate metabolism

## Modules complete in this genome
  UDP-GlcA/GalA biosynthesis, UDP-Glc => UDP-GlcA => UDP-GalA (M00999)
